Organism: Streptomyces palmae. Proteins placed by automatic annotation (unreviewed entries).

Sub-pathway: sn-glycerol 3-phosphate from glycerol
Step 1 of 1: glycerol kinase (EC 2.7.1.30). Genes: glpK (E4099_27040, A0A4Z0GDC5), glpK (E4099_09335, A0A4Z0HBW0)
  glycerol + ATP = sn-glycerol 3-phosphate + ADP + H(+) [RHEA:21644]

Pathway: glycerol degradation via glycerol kinase pathway (polyol metabolism) in Streptomyces palmae.
